Organism: Salix dunnii. Proteins placed by automatic annotation (unreviewed entries).

Sub-pathway: alpha-D-mannose 1-phosphate from D-fructose 6-phosphate
Step 1 of 2: mannose-6-phosphate isomerase (EC 5.3.1.8). Genes: SADUNF_Sadunf04G0084900 (A0A835KDV2), SADUNF_Sadunf17G0108700 (A0A835MNN0)
  D-mannose 6-phosphate = D-fructose 6-phosphate [RHEA:12356]
Step 2 of 2: phosphomannomutase (EC 5.4.2.8). Genes: SADUNF_Sadunf14G0054600 (A0A835MM25)
  alpha-D-mannose 1-phosphate = D-mannose 6-phosphate [RHEA:11140]

Not placed at a step:
Other members. Genes: SADUNF_Sadunf10G0152800 (A0A835JNV9), SADUNF_Sadunf08G0003800 (A0A835JS22), SADUNF_Sadunf06G0069500 (A0A835MWJ0), SADUNF_Sadunf08G0047900 (A0A835MXB0)

Pathway: GDP-alpha-D-mannose biosynthesis (nucleotide-sugar biosynthesis) in Salix dunnii.
